Glutathione biosynthesis in Rhodinocichla rosea

Class: Sulfur metabolism. Proteins placed by automatic annotation (unreviewed entries).

Sub-pathway: glutathione from L-cysteine and L-glutamate
Step 1 of 2: glutamate--cysteine ligase (EC 6.3.2.2). Genes: Gclc (RHOROS_R03984, A0A7K8RZI6)
  L-cysteine + L-glutamate + ATP = gamma-L-glutamyl-L-cysteine + ADP + phosphate + H(+) [RHEA:13285]
Step 2 of 2: glutathione synthase (EC 6.3.2.3). Genes: Gss (RHOROS_R04110, A0A7K8RXY9)
  gamma-L-glutamyl-L-cysteine + glycine + ATP = glutathione + ADP + phosphate + H(+) [RHEA:13557]
  gamma-L-glutamyl-(2S)-2-aminobutanoate + glycine + ATP = ophthalmate + ADP + phosphate + H(+) [RHEA:72075]

Not placed at a step:
Other members. Genes: Gclm (RHOROS_R05994, A0A7K8RC25)
